DTTP biosynthesis in Bifidobacterium aerophilum

Class: Pyrimidine metabolism. Proteins placed by automatic annotation (unreviewed entries).

Member: thymidylate synthase (EC 2.1.1.45). Genes: thyA (GFD25_06790, A0A6N9Z5R7)
  dUMP + (6R)-5,10-methylene-5,6,7,8-tetrahydrofolate = 7,8-dihydrofolate + dTMP [RHEA:12104]
